# Purine metabolism - Ailuropoda melanoleuca (giant panda)
KEGG pathway aml00230
Organism: Ailuropoda melanoleuca (giant panda) (Eukaryotes > Animals > Mammals > Carnivora)
Derived from the reference map by orthology, which does not show that the pathway is active here.
Class: Metabolism > Nucleotide metabolism

## De novo purine biosynthesis, PRPP + glutamine => IMP (module M00048, complete in this genome)
1) 5-Phospho-alpha-D-ribose 1-diphosphate + L-Glutamine => 5-Phosphoribosylamine. 5-Phosphoribosylamine + Diphosphate + L-Glutamate <=> L-Glutamine + 5-Phospho-alpha-D-ribose 1-diphosphate + H2O (R01072, EC 2.4.2.14). Catalysed by amidophosphoribosyltransferase: PPAT (100482423).
2) 5-Phosphoribosylamine => 5'-Phosphoribosylglycinamide. ATP + 5-Phosphoribosylamine + Glycine <=> ADP + Orthophosphate + 5'-Phosphoribosylglycinamide (R04144, EC 6.3.4.13). Catalysed by phosphoribosylamine--glycine ligase / phosphoribosylglycinamide formyltransferase / phosphoribosylformylglycinamidine cyclo-ligase: GART (100479165).
3) 5'-Phosphoribosylglycinamide => 5'-Phosphoribosyl-N-formylglycinamide. 10-Formyltetrahydrofolate + 5'-Phosphoribosylglycinamide <=> Tetrahydrofolate + 5'-Phosphoribosyl-N-formylglycinamide (R04325, EC 2.1.2.2). Catalysed by phosphoribosylamine--glycine ligase / phosphoribosylglycinamide formyltransferase / phosphoribosylformylglycinamidine cyclo-ligase: GART.
4) 5'-Phosphoribosyl-N-formylglycinamide => 2-(Formamido)-N1-(5'-phosphoribosyl)acetamidine. ATP + 5'-Phosphoribosyl-N-formylglycinamide + L-Glutamine + H2O <=> ADP + Orthophosphate + 2-(Formamido)-N1-(5'-phosphoribosyl)acetamidine + L-Glutamate (R04463, EC 6.3.5.3). Catalysed by phosphoribosylformylglycinamidine synthase: PFAS (100478333).
5) 2-(Formamido)-N1-(5'-phosphoribosyl)acetamidine => Aminoimidazole ribotide. ATP + 2-(Formamido)-N1-(5'-phosphoribosyl)acetamidine <=> ADP + Orthophosphate + Aminoimidazole ribotide (R04208, EC 6.3.3.1). Catalysed by phosphoribosylamine--glycine ligase / phosphoribosylglycinamide formyltransferase / phosphoribosylformylglycinamidine cyclo-ligase: GART.
6) Aminoimidazole ribotide => 5-Carboxyamino-1-(5-phospho-D-ribosyl)imidazole. Reaction R07404. No gene is listed for this step.
7) 5-Carboxyamino-1-(5-phospho-D-ribosyl)imidazole <=> 1-(5-Phospho-D-ribosyl)-5-amino-4-imidazolecarboxylate. Reaction R07405. No gene is listed for this step.
Alternative to steps 6-7: Aminoimidazole ribotide <=> 1-(5-Phospho-D-ribosyl)-5-amino-4-imidazolecarboxylate. 1-(5-Phospho-D-ribosyl)-5-amino-4-imidazolecarboxylate <=> Aminoimidazole ribotide + CO2 (R04209, EC 4.1.1.21). Catalysed by phosphoribosylaminoimidazole carboxylase / phosphoribosylaminoimidazole-succinocarboxamide synthase: PAICS (100482672).
8) 1-(5-Phospho-D-ribosyl)-5-amino-4-imidazolecarboxylate <=> 1-(5'-Phosphoribosyl)-5-amino-4-(N-succinocarboxamide)-imidazole. ATP + 1-(5-Phospho-D-ribosyl)-5-amino-4-imidazolecarboxylate + L-Aspartate <=> ADP + Orthophosphate + 1-(5'-Phosphoribosyl)-5-amino-4-(N-succinocarboxamide)-imidazole (R04591, EC 6.3.2.6). Catalysed by phosphoribosylaminoimidazole carboxylase / phosphoribosylaminoimidazole-succinocarboxamide synthase: PAICS.
9) 1-(5'-Phosphoribosyl)-5-amino-4-(N-succinocarboxamide)-imidazole <=> 1-(5'-Phosphoribosyl)-5-amino-4-imidazolecarboxamide. 1-(5'-Phosphoribosyl)-5-amino-4-(N-succinocarboxamide)-imidazole <=> Fumarate + 1-(5'-Phosphoribosyl)-5-amino-4-imidazolecarboxamide (R04559, EC 4.3.2.2). Catalysed by adenylosuccinate lyase: ADSL (105235509).
10) 1-(5'-Phosphoribosyl)-5-amino-4-imidazolecarboxamide => 1-(5'-Phosphoribosyl)-5-formamido-4-imidazolecarboxamide. 10-Formyltetrahydrofolate + 1-(5'-Phosphoribosyl)-5-amino-4-imidazolecarboxamide <=> Tetrahydrofolate + 1-(5'-Phosphoribosyl)-5-formamido-4-imidazolecarboxamide (R04560, EC 2.1.2.3). Catalysed by phosphoribosylaminoimidazolecarboxamide formyltransferase / IMP cyclohydrolase: ATIC (100471659).
11) 1-(5'-Phosphoribosyl)-5-formamido-4-imidazolecarboxamide <=> IMP. IMP + H2O <=> 1-(5'-Phosphoribosyl)-5-formamido-4-imidazolecarboxamide (R01127, EC 3.5.4.10). Catalysed by phosphoribosylaminoimidazolecarboxamide formyltransferase / IMP cyclohydrolase: ATIC.

## Adenine ribonucleotide degradation, AMP => Urate (module M00958, complete in this genome)
1) AMP => IMP. AMP + H2O <=> IMP + Ammonia (R00181, EC 3.5.4.6). Catalysed by AMP deaminase: AMPD1 (100464697), AMPD3 (100477550), AMPD2 (100466659).
2) IMP => Inosine. IMP + H2O <=> Inosine + Orthophosphate (R01126, EC 3.1.3.5). Catalysed by 5'-nucleotidase: NT5E (100465009), NT5C1A (100466292), NT5C1B (100467397), NT5M (100471232), NT5C3A (100473381), NT5C2 (100477531), NT5C (100477818), NT5C3B (100477726).
3) From the substrate of step 1: AMP => Adenosine. AMP + H2O <=> Adenosine + Orthophosphate (R00183, EC 3.1.3.5). Catalysed by 5'-nucleotidase: NT5E, NT5C1A, NT5C1B, NT5M, NT5C3A, NT5C2, NT5C, NT5C3B.
4) Adenosine => Inosine. Adenosine + H2O <=> Inosine + Ammonia (R01560, EC 3.5.4.4). Catalysed by adenosine deaminase: ADA (100482496).
5) Inosine <=> Hypoxanthine. Inosine + Orthophosphate <=> Hypoxanthine + alpha-D-Ribose 1-phosphate (R01863, EC 2.4.2.1). Catalysed by purine-nucleoside phosphorylase: PNP (100481637).
6) Hypoxanthine => Xanthine. Hypoxanthine + NAD+ + H2O <=> Xanthine + NADH + H+ (R01768, EC 1.17.1.4). Catalysed by xanthine dehydrogenase/oxidase: XDH (100465942). Alternatively: Hypoxanthine + Oxygen + H2O <=> Xanthine + Hydrogen peroxide (R01769, EC 1.17.3.2). Catalysed by xanthine dehydrogenase/oxidase: XDH.
7) Xanthine => Urate. Xanthine + NAD+ + H2O <=> Urate + NADH + H+ (R02103, EC 1.17.1.4). Catalysed by xanthine dehydrogenase/oxidase: XDH. Alternatively: Xanthine + H2O + Oxygen <=> Urate + Hydrogen peroxide (R02107, EC 1.17.3.2). Catalysed by xanthine dehydrogenase/oxidase: XDH.

## Guanine ribonucleotide degradation, GMP => Urate (module M00959, complete in this genome)
1) GMP => Guanosine. GMP + H2O <=> Guanosine + Orthophosphate (R01227, EC 3.1.3.5). Catalysed by 5'-nucleotidase: NT5E, NT5C1A, NT5C1B, NT5M, NT5C3A, NT5C2, NT5C, NT5C3B.
2) Guanosine <=> Guanine. Guanosine + Orthophosphate <=> Guanine + alpha-D-Ribose 1-phosphate (R02147, EC 2.4.2.1). Catalysed by purine-nucleoside phosphorylase: PNP.
3) Guanine => Xanthine. Guanine + H2O <=> Xanthine + Ammonia (R01676, EC 3.5.4.3). Catalysed by guanine deaminase: GDA (100464046).
4) Xanthine => Urate. Reaction R02103 (XDH), as in step 7 of module M00958. Alternatively: Reaction R02107 (XDH), as in step 7 of module M00958.

## Guanine ribonucleotide biosynthesis, IMP => GDP,GTP (module M00050, complete in this genome)
1) IMP => Xanthosine 5'-phosphate. IMP + NAD+ + H2O <=> Xanthosine 5'-phosphate + NADH + H+ (R01130, EC 1.1.1.205). Catalysed by IMP dehydrogenase: IMPDH1 (100480976), IMPDH2 (100478982).
2) Xanthosine 5'-phosphate => GMP. ATP + Xanthosine 5'-phosphate + Ammonia <=> AMP + Diphosphate + GMP (R01230, EC 6.3.5.2). Catalysed by GMP synthase (glutamine-hydrolysing): GMPS (100467011). Alternatively: ATP + Xanthosine 5'-phosphate + L-Glutamine + H2O <=> AMP + Diphosphate + GMP + L-Glutamate (R01231, EC 6.3.5.2). Catalysed by GMP synthase (glutamine-hydrolysing): GMPS.
3) GMP <=> GDP. ATP + GMP <=> ADP + GDP (R00332, EC 2.7.4.8). Catalysed by guanylate kinase: GUK1 (100474591).
4) GDP <=> GTP. ATP + GDP <=> ADP + GTP (R00330, EC 2.7.4.6). Catalysed by nucleoside-diphosphate kinase: NME4 (100481752), 100463597, NME6 (100480197), NME5 (100481934), NME7 (100468828).

## Deoxyribonucleotide biosynthesis, ADP/GDP/CDP/UDP => dATP/dGTP/dCTP/dUTP (module M00053, complete in this genome)
1) ADP => dADP. dADP + Thioredoxin disulfide + H2O <=> Thioredoxin + ADP (R02017, EC 1.17.4.1). Catalysed by ribonucleoside-diphosphate reductase subunit M1: RRM1 (100472317); ribonucleoside-diphosphate reductase subunit M2: RRM2 (100484524), RRM2B (100467675).
2) dADP <=> dATP. ATP + dADP <=> ADP + dATP (R01137, EC 2.7.4.6). Catalysed by nucleoside-diphosphate kinase: NME4, 100463597, NME6, NME5, NME7.
3) New starting compound: GDP => dGDP. dGDP + Thioredoxin disulfide + H2O <=> GDP + Thioredoxin (R02019, EC 1.17.4.1). Catalysed by ribonucleoside-diphosphate reductase subunit M1: RRM1; ribonucleoside-diphosphate reductase subunit M2: RRM2, RRM2B.
4) dGDP <=> dGTP. ATP + dGDP <=> ADP + dGTP (R01857, EC 2.7.4.6). Catalysed by nucleoside-diphosphate kinase: NME4, 100463597, NME6, NME5, NME7.
5) New starting compound: CDP => dCDP. dCDP + Thioredoxin disulfide + H2O <=> Thioredoxin + CDP (R02024, EC 1.17.4.1). Catalysed by ribonucleoside-diphosphate reductase subunit M1: RRM1; ribonucleoside-diphosphate reductase subunit M2: RRM2, RRM2B.
6) dCDP => dCTP. ATP + dCDP <=> ADP + dCTP (R02326, EC 2.7.4.6). Catalysed by nucleoside-diphosphate kinase: NME4, 100463597, NME6, NME5, NME7.
7) New starting compound: UDP => dUDP. dUDP + Thioredoxin disulfide + H2O <=> Thioredoxin + UDP (R02018, EC 1.17.4.1). Catalysed by ribonucleoside-diphosphate reductase subunit M1: RRM1; ribonucleoside-diphosphate reductase subunit M2: RRM2, RRM2B.
8) dUDP => dUTP. ATP + dUDP <=> ADP + dUTP (R02331, EC 2.7.4.6). Catalysed by nucleoside-diphosphate kinase: NME4, 100463597, NME6, NME5, NME7.

## Adenine ribonucleotide biosynthesis, IMP => ADP,ATP (module M00049, complete in this genome)
1) IMP => N6-(1,2-Dicarboxyethyl)-AMP. GTP + IMP + L-Aspartate <=> GDP + Orthophosphate + N6-(1,2-Dicarboxyethyl)-AMP (R01135, EC 6.3.4.4). Catalysed by adenylosuccinate synthase: ADSS2 (100478474), ADSS1 (100467024).
2) N6-(1,2-Dicarboxyethyl)-AMP => AMP. N6-(1,2-Dicarboxyethyl)-AMP <=> Fumarate + AMP (R01083, EC 4.3.2.2). Catalysed by adenylosuccinate lyase: ADSL.
3) AMP <=> ADP. ATP + AMP <=> 2 ADP (R00127, EC 2.7.4.3). Catalysed by adenylate kinase: AK1 (100480313), AK5 (100474904), AK7 (100481874), AK2 (100475159), AK4 (100472948), 100474078. Alternatively: Nucleoside triphosphate + AMP <=> NDP + ADP (R00333, EC 2.7.4.10). Catalysed by nucleoside-triphosphate--adenylate kinase: AK3 (100464676), 100475651.
4) ADP <=> ATP. ATP + NDP <=> ADP + Nucleoside triphosphate (R00331, EC 2.7.4.6). Catalysed by nucleoside-diphosphate kinase: NME4, 100463597, NME6, NME5, NME7.

## Purine degradation, xanthine => urea (module M00546, partly present)
1) Xanthine => Urate. Reaction R02103 (XDH), as in step 7 of module M00958. Alternatively: Reaction R02107 (XDH), as in step 7 of module M00958.
2) Urate => 5-Hydroxyisourate. Urate + Oxygen + H2O <=> 5-Hydroxyisourate + Hydrogen peroxide (R02106, EC 1.7.3.3). Catalysed by urate oxidase: 100470134.
3) 5-Hydroxyisourate => 5-Hydroxy-2-oxo-4-ureido-2,5-dihydro-1H-imidazole-5-carboxylate. 5-Hydroxyisourate + H2O <=> 5-Hydroxy-2-oxo-4-ureido-2,5-dihydro-1H-imidazole-5-carboxylate (R06601, EC 3.5.2.17). Catalysed by 5-hydroxyisourate hydrolase: 100466115.
4) 5-Hydroxy-2-oxo-4-ureido-2,5-dihydro-1H-imidazole-5-carboxylate => (S)-Allantoin. 5-Hydroxy-2-oxo-4-ureido-2,5-dihydro-1H-imidazole-5-carboxylate <=> (S)-Allantoin + CO2 (R06604, EC 4.1.1.97). Catalysed by 2-oxo-4-hydroxy-4-carboxy-5-ureidoimidazoline decarboxylase: URAD (105240736).
5) (S)-Allantoin <=> Allantoate. Reaction R02425. No gene is listed for this step.
6) Allantoate <=> Urea. Allantoate + H2O <=> (S)-Ureidoglycolate + Urea (R02422, EC 3.5.3.4). Catalysed by allantoicase: ALLC (100466873).

## Further reactions
D-Ribose 5-phosphate => 5-Phospho-alpha-D-ribose 1-diphosphate. ATP + D-Ribose 5-phosphate <=> AMP + 5-Phospho-alpha-D-ribose 1-diphosphate (R01049, EC 2.7.6.1). Catalysed by ribose-phosphate pyrophosphokinase: PRPS2 (100469911), PRPS1 (100465510).
1-(5'-Phosphoribosyl)-5-amino-4-imidazolecarboxamide <=> 5-Amino-4-imidazolecarboxyamide. 1-(5'-Phosphoribosyl)-5-amino-4-imidazolecarboxamide + Diphosphate <=> 5-Amino-4-imidazolecarboxyamide + 5-Phospho-alpha-D-ribose 1-diphosphate (R04378, EC 2.4.2.7). Catalysed by adenine phosphoribosyltransferase: APRT (100479779).
Hypoxanthine => IMP. IMP + Diphosphate <=> Hypoxanthine + 5-Phospho-alpha-D-ribose 1-diphosphate (R01132, EC 2.4.2.8). Catalysed by hypoxanthine phosphoribosyltransferase: HPRT1 (100479910), 100480823.
Adenine <=> Deoxyadenosine. Deoxyadenosine + Orthophosphate <=> Adenine + 2-Deoxy-D-ribose 1-phosphate (R02557, EC 2.4.2.1). Catalysed by purine-nucleoside phosphorylase: PNP.
Deoxyadenosine => dAMP. ATP + Deoxyadenosine <=> ADP + dAMP (R02089, EC 2.7.1.76). Catalysed by deoxycitidine/deoxyadenosine/deoxyguanosine kinase: DCK (100482093).
dAMP <=> dADP. ATP + dAMP <=> ADP + dADP (R01547, EC 2.7.4.3). Catalysed by adenylate kinase: AK1, AK5, AK7, AK2, AK4, 100474078.
dATP <=> dADP. dATP + Pyruvate <=> dADP + Phosphoenolpyruvate (R01138, EC 2.7.1.40). Catalysed by pyruvate kinase: PKM (100472106); pyruvate kinase isozymes R/L: PKLR (100474752).
dAMP <=> Deoxyadenosine. dAMP + H2O <=> Deoxyadenosine + Orthophosphate (R02088, EC 3.1.3.5). Catalysed by 5'-nucleotidase: NT5E, NT5C1A, NT5C1B, NT5M, NT5C3A, NT5C2, NT5C, NT5C3B.
Deoxyadenosine => Deoxyinosine. Deoxyadenosine + H2O <=> Deoxyinosine + Ammonia (R02556, EC 3.5.4.4). Catalysed by adenosine deaminase: ADA.
Deoxyinosine <=> Hypoxanthine. Deoxyinosine + Orthophosphate <=> Hypoxanthine + 2-Deoxy-D-ribose 1-phosphate (R02748, EC 2.4.2.1). Catalysed by purine-nucleoside phosphorylase: PNP.
Adenine => 8-Hydroxyadenine. Adenine + NAD+ + H2O <=> 8-Hydroxyadenine + NADH + H+ (R12987, EC 1.17.1.4). Catalysed by xanthine dehydrogenase/oxidase: XDH.
8-Hydroxyadenine => 2,8-Dihydroxyadenine. 8-Hydroxyadenine + NAD+ + H2O <=> 2,8-Dihydroxyadenine + NADH + H+ (R12988, EC 1.17.1.4). Catalysed by xanthine dehydrogenase/oxidase: XDH.
8-Hydroxyadenine => 2,8-Dihydroxyadenine. 8-Hydroxyadenine + H2O + Oxygen <=> 2,8-Dihydroxyadenine + Hydrogen peroxide (R12990, EC 1.17.3.2). Catalysed by xanthine dehydrogenase/oxidase: XDH.
Adenine => 8-Hydroxyadenine. Adenine + H2O + Oxygen <=> 8-Hydroxyadenine + Hydrogen peroxide (R12989, EC 1.17.3.2). Catalysed by xanthine dehydrogenase/oxidase: XDH.
AMP <=> Adenine. AMP + Diphosphate <=> Adenine + 5-Phospho-alpha-D-ribose 1-diphosphate (R00190, EC 2.4.2.7). Catalysed by adenine phosphoribosyltransferase: APRT.
Adenosine <=> AMP. ATP + Adenosine <=> ADP + AMP (R00185, EC 2.7.1.20). Catalysed by adenosine kinase: ADK (100467422).
Adenosine <=> Adenine. Adenosine + Orthophosphate <=> Adenine + alpha-D-Ribose 1-phosphate (R01561, EC 2.4.2.1). Catalysed by purine-nucleoside phosphorylase: PNP.
Xanthine => Xanthosine 5'-phosphate. Xanthosine 5'-phosphate + Diphosphate <=> Xanthine + 5-Phospho-alpha-D-ribose 1-diphosphate (R02142, EC 2.4.2.8). Catalysed by hypoxanthine phosphoribosyltransferase: HPRT1, 100480823.
Xanthosine 5'-phosphate => Xanthosine. Xanthosine 5'-phosphate + H2O <=> Xanthosine + Orthophosphate (R02719, EC 3.1.3.5). Catalysed by 5'-nucleotidase: NT5E, NT5C1A, NT5C1B, NT5M, NT5C3A, NT5C2, NT5C, NT5C3B.
Xanthosine <=> Xanthine. Xanthosine + Orthophosphate <=> Xanthine + alpha-D-Ribose 1-phosphate (R02297, EC 2.4.2.1). Catalysed by purine-nucleoside phosphorylase: PNP.
ADP => AMP. ADP + H2O <=> AMP + Orthophosphate (R00122, EC 3.6.1.5). Catalysed by apyrase: ENTPD8 (100468369), ENTPD3 (100473727), ENTPD1 (100474255).
P1,P4-Bis(5'-adenosyl)tetraphosphate => ATP. P1,P4-Bis(5'-adenosyl)tetraphosphate + H2O <=> ATP + AMP (R00184, EC 3.6.1.17). Catalysed by bis(5'-nucleosidyl)-tetraphosphatase: NUDT2 (100480031).
ATP => ADP. ATP + H2O <=> ADP + Orthophosphate (R00086, EC 3.6.1.15, 3.6.1.5, 3.6.1.-). Catalysed by adenosinetriphosphatase: ENTPD2 (100477610); apyrase: ENTPD8, ENTPD3, ENTPD1; nucleoside-triphosphatase: NTPCR (100473617).
ATP => AMP. ATP + H2O <=> AMP + Diphosphate (R00087, EC 3.6.1.9). Catalysed by ectonucleotide pyrophosphatase/phosphodiesterase family member 1/3: ENPP3 (100463837), ENPP1 (100466346).
ATP => 3',5'-Cyclic AMP. ATP <=> 3',5'-Cyclic AMP + Diphosphate (R00089, EC 4.6.1.1). Catalysed by adenylate cyclase 1: ADCY1 (100472777); adenylate cyclase 2: ADCY2 (100473195); adenylate cyclase 3: ADCY3 (100471164); adenylate cyclase 4: ADCY4 (100471940); adenylate cyclase 5: ADCY5 (100482519); adenylate cyclase 7: ADCY7 (100466965); adenylate cyclase 8: ADCY8 (100474121); adenylate cyclase 9: ADCY9 (100476495); adenylate cyclase 10: ADCY10 (100467117), 100468881.
3',5'-Cyclic AMP => AMP. 3',5'-Cyclic AMP + H2O <=> AMP (R00191, EC 3.1.4.17, 3.1.4.53). Catalysed by 3',5'-cyclic-nucleotide phosphodiesterase: PDE4A (100475481), PDE4C (100476025), PDE10A (100470144), PDE4B (100470530), PDE7B (100472744), PDE7A (100473003), PDE2A (100480274), PDE8A (100481346); cGMP-inhibited 3',5'-cyclic phosphodiesterase B: PDE3A (100482378), PDE3B (100482771); dual 3',5'-cyclic-AMP and -GMP phosphodiesterase 11: PDE11A (100470038); calcium/calmodulin-dependent 3',5'-cyclic nucleotide phosphodiesterase: PDE1A (100464920), PDE1C (100478405), PDE1B (100476485).
GMP => IMP. IMP + Ammonia + NADP+ <=> GMP + NADPH + H+ (R01134, EC 1.7.1.7). Catalysed by GMP reductase: GMPR (100466999), GMPR2 (100473636).
Guanine => GMP. GMP + Diphosphate <=> Guanine + 5-Phospho-alpha-D-ribose 1-diphosphate (R01229, EC 2.4.2.8). Catalysed by hypoxanthine phosphoribosyltransferase: HPRT1, 100480823.
GDP => GMP. GDP + H2O <=> GMP + Orthophosphate (R00328, EC 3.6.1.5, 3.6.1.6). Catalysed by apyrase: ENTPD8, ENTPD3, ENTPD1; ectonucleoside triphosphate diphosphohydrolase 5/6: ENTPD5 (100470325), 100474095, 100477887; soluble calcium-activated nucleotidase 1: 100476810; ectonucleoside triphosphate diphosphohydrolase 4: ENTPD4 (100475785).
dGTP => dGMP. dGTP + H2O <=> dGMP + Diphosphate (R01855, EC 3.6.1.-). Catalysed by XTP/dITP diphosphohydrolase: ITPA (100484514).
dGMP <=> Deoxyguanosine. dGMP + H2O <=> Deoxyguanosine + Orthophosphate (R01968, EC 3.1.3.5). Catalysed by 5'-nucleotidase: NT5E, NT5C1A, NT5C1B, NT5M, NT5C3A, NT5C2, NT5C, NT5C3B.
Deoxyguanosine <=> dGMP. ATP + Deoxyguanosine <=> ADP + dGMP (R01967, EC 2.7.1.113). Catalysed by deoxycitidine/deoxyadenosine/deoxyguanosine kinase: DCK; deoxyguanosine kinase: DGUOK (100476476).
dZDP => dZTP. dZDP + ATP <=> dZTP + ADP (R12853, EC 2.7.4.6). Catalysed by nucleoside-diphosphate kinase: NME4, 100463597, NME6, NME5, NME7.
Deoxyguanosine <=> Guanine. Deoxyguanosine + Orthophosphate <=> Guanine + 2-Deoxy-D-ribose 1-phosphate (R01969, EC 2.4.2.1). Catalysed by purine-nucleoside phosphorylase: PNP.
GTP => GDP. GTP + H2O <=> GDP + Orthophosphate (R00335, EC 3.6.1.5). Catalysed by apyrase: ENTPD8, ENTPD3, ENTPD1.
GTP => GMP. GTP + H2O <=> GMP + Diphosphate (R00426, EC 3.6.1.9). Catalysed by ectonucleotide pyrophosphatase/phosphodiesterase family member 1/3: ENPP3, ENPP1.
GTP => Guanosine 3'-diphosphate 5'-triphosphate. ATP + GTP <=> AMP + Guanosine 3'-diphosphate 5'-triphosphate (R00429, EC 2.7.6.5). Catalysed by GTP diphosphokinase / guanosine-3',5'-bis(diphosphate) 3'-diphosphatase: HDDC3 (100474639).
Guanosine 3'-diphosphate 5'-triphosphate <=> Guanosine 3',5'-bis(diphosphate). Guanosine 3'-diphosphate 5'-triphosphate + H2O <=> Guanosine 3',5'-bis(diphosphate) + Orthophosphate (R03409, EC 3.6.1.11). Catalysed by exopolyphosphatase: PRUNE1 (100474196).
Guanosine 3',5'-bis(diphosphate) <=> GDP. Guanosine 3',5'-bis(diphosphate) + H2O <=> GDP + Diphosphate (R00336, EC 3.1.7.2). Catalysed by GTP diphosphokinase / guanosine-3',5'-bis(diphosphate) 3'-diphosphatase: HDDC3.
GTP <=> GDP. GTP + Pyruvate <=> GDP + Phosphoenolpyruvate (R00430, EC 2.7.1.40). Catalysed by pyruvate kinase: PKM; pyruvate kinase isozymes R/L: PKLR.
GTP => 3',5'-Cyclic GMP. GTP <=> 3',5'-Cyclic GMP + Diphosphate (R00434, EC 4.6.1.1, 4.6.1.2). Catalysed by adenylate cyclase 1: ADCY1; adenylate cyclase 2: ADCY2; adenylate cyclase 3: ADCY3; adenylate cyclase 4: ADCY4; adenylate cyclase 5: ADCY5; adenylate cyclase 7: ADCY7; adenylate cyclase 8: ADCY8; adenylate cyclase 9: ADCY9; adenylate cyclase 10: ADCY10, 100468881; guanylate cyclase soluble subunit alpha: GUCY1A1 (100483617), GUCY1A2 (100464538); guanylate cyclase soluble subunit beta: GUCY1B1 (100481364), 100468070; heat-stable enterotoxin receptor: GUCY2C (100468576); guanylate cyclase 2D/E: GUCY2F (100469110), 100476540, GUCY2D (100480095); atrial natriuretic peptide receptor 1: NPR1 (100472771); atrial natriuretic peptide receptor 2: NPR2 (100472601).
3',5'-Cyclic GMP => GMP. 3',5'-Cyclic GMP + H2O <=> GMP (R01234, EC 3.1.4.17, 3.1.4.35). Catalysed by 3',5'-cyclic-nucleotide phosphodiesterase: PDE4A, PDE4C, PDE10A, PDE4B, PDE7B, PDE7A, PDE2A, PDE8A; rod cGMP-specific 3',5'-cyclic phosphodiesterase subunit alpha: PDE6A (100473009); cGMP-inhibited 3',5'-cyclic phosphodiesterase B: PDE3A, PDE3B; dual 3',5'-cyclic-AMP and -GMP phosphodiesterase 11: PDE11A; calcium/calmodulin-dependent 3',5'-cyclic nucleotide phosphodiesterase: PDE1A, PDE1C, PDE1B; rod cGMP-specific 3',5'-cyclic phosphodiesterase subunit beta: PDE6B (100464353); cone cGMP-specific 3',5'-cyclic phosphodiesterase subunit alpha': PDE6C (100480480); retinal rod rhodopsin-sensitive cGMP 3',5'-cyclic phosphodiesterase subunit delta: PDE6D (100466563); retinal rod rhodopsin-sensitive cGMP 3',5'-cyclic phosphodiesterase subunit gamma: PDE6G (100480299); retinal cone rhodopsin-sensitive cGMP 3',5'-cyclic phosphodiesterase subunit gamma: PDE6H (100481382); high affinity cGMP-specific 3',5'-cyclic phosphodiesterase 9: PDE9A (100471870); cGMP-specific 3',5'-cyclic phosphodiesterase: PDE5A (100482637).
GTP => P1,P4-Bis(5'-guanosyl) tetraphosphate. P1,P4-Bis(5'-guanosyl) tetraphosphate + H2O <=> GTP + GMP (R01232, EC 3.6.1.17). Catalysed by bis(5'-nucleosidyl)-tetraphosphatase: NUDT2.
P1,P3-Bis(5'-adenosyl) triphosphate => ADP. P1,P3-Bis(5'-adenosyl) triphosphate + H2O <=> ADP + AMP (R00187, EC 3.6.1.29). Catalysed by bis(5'-adenosyl)-triphosphatase: FHIT (100481949).
ITP => IDP. ITP + H2O <=> IDP + Orthophosphate (R00719, EC 3.6.1.5). Catalysed by apyrase: ENTPD8, ENTPD3, ENTPD1.
IDP <=> ITP. ATP + IDP <=> ADP + ITP (R00722, EC 2.7.4.6). Catalysed by nucleoside-diphosphate kinase: NME4, 100463597, NME6, NME5, NME7.
ITP => IMP. ITP + H2O <=> IMP + Diphosphate (R00720, EC 3.6.1.66). Catalysed by XTP/dITP diphosphohydrolase: ITPA.
IDP => IMP. IDP + H2O <=> IMP + Orthophosphate (R00961, EC 3.6.1.5, 3.6.1.6, 3.6.1.64). Catalysed by apyrase: ENTPD8, ENTPD3, ENTPD1; ectonucleoside triphosphate diphosphohydrolase 5/6: ENTPD5, 100474095, 100477887; soluble calcium-activated nucleotidase 1: 100476810; ectonucleoside triphosphate diphosphohydrolase 4: ENTPD4; U8 snoRNA-decapping enzyme: NUDT16 (100482941).
ADP-ribose => D-Ribose 5-phosphate. ADP-ribose + H2O <=> AMP + D-Ribose 5-phosphate (R01054, EC 3.6.1.13, 3.6.1.53). Catalysed by manganese-dependent ADP-ribose/CDP-alcohol diphosphatase: ADPRM (100484618); ADP-ribose diphosphatase / 8-oxo-dGDP phosphatase / ADP-D-ribose pyrophosphorylase: NUDT5 (100482621); ADP-ribose diphosphatase: NUDT9 (100476618).
alpha-D-Ribose 1-phosphate <=> D-Ribose 5-phosphate (R01057, EC 5.4.2.2, 5.4.2.7). Catalysed by phosphoglucomutase: PGM1 (100475139); phosphoglucomutase / phosphopentomutase: PGM2 (100470032).
P1,P4-Bis(5'-xanthosyl) tetraphosphate => XTP. P1,P4-Bis(5'-xanthosyl) tetraphosphate + H2O <=> XTP + Xanthosine 5'-phosphate (R02805, EC 3.6.1.17). Catalysed by bis(5'-nucleosidyl)-tetraphosphatase: NUDT2.
XTP => Xanthosine 5'-phosphate. XTP + H2O <=> Xanthosine 5'-phosphate + Diphosphate (R02720, EC 3.6.1.66). Catalysed by XTP/dITP diphosphohydrolase: ITPA.
dIDP <=> dITP. ATP + dIDP <=> ADP + dITP (R03530, EC 2.7.4.6). Catalysed by nucleoside-diphosphate kinase: NME4, 100463597, NME6, NME5, NME7.
dITP => 2'-Deoxyinosine 5'-phosphate. dITP + H2O <=> 2'-Deoxyinosine 5'-phosphate + Diphosphate (R03531, EC 3.6.1.66). Catalysed by XTP/dITP diphosphohydrolase: ITPA.
dIDP => 2'-Deoxyinosine 5'-phosphate. dIDP + H2O <=> 2'-Deoxyinosine 5'-phosphate + Orthophosphate (R10235, EC 3.6.1.64). Catalysed by U8 snoRNA-decapping enzyme: NUDT16.
Sulfate => Adenylyl sulfate. ATP + Sulfate <=> Diphosphate + Adenylyl sulfate (R00529, EC 2.7.7.4). Catalysed by 3'-phosphoadenosine 5'-phosphosulfate synthase: PAPSS2 (100471996), PAPSS1 (100466723).
Adenylyl sulfate => 3'-Phosphoadenylyl sulfate. ATP + Adenylyl sulfate <=> ADP + 3'-Phosphoadenylyl sulfate (R00509, EC 2.7.1.25). Catalysed by 3'-phosphoadenosine 5'-phosphosulfate synthase: PAPSS2, PAPSS1.

## Other genes on the map
POLR1A (100470047): polymerase (RNA) I polypeptide A, 194kDa [K02999; EC 2.7.7.6]
POLR1B (100482282): polymerase (RNA) I polypeptide B, 128kDa [K03002; EC 2.7.7.6]
POLR1H (100481546): DNA-directed RNA polymerase I subunit RPA12-like [K03000]
POLR1F (100470923): DNA-directed RNA polymerase I subunit RPA43-like [K03004]
POLR1E (100475398): polymerase (RNA) I polypeptide E, 53kDa [K03005]
POLR2A (100466109): polymerase (RNA) II (DNA directed) polypeptide A, 220kDa [K03006; EC 2.7.7.6]
POLR2B (100483838): polymerase (RNA) II (DNA directed) polypeptide B, 140kDa [K03010; EC 2.7.7.6]
POLR2C (100471486): DNA-directed RNA polymerase II subunit RPB3-like [K03011]
POLR2D (100474413): DNA-directed RNA polymerase II subunit RPB4-like [K03012]
POLR2E (100476981): DNA-directed RNA polymerases I [K03013]
POLR2F (100472081): DNA-directed RNA polymerases I [K03014]
POLR2G (100482703): DNA-directed RNA polymerase II subunit RPB7-like [K03015]
POLR2H (100470168): DNA-directed RNA polymerases I [K03016]
POLR2I (100476564): DNA-directed RNA polymerase II subunit RPB9-like [K03017]
POLR2J (100481699): DNA-directed RNA polymerase II subunit RPB11-like [K03008]
POLR2K (100480977): DNA-directed RNA polymerases I [K03009]
POLR3A (100473010): polymerase (RNA) III (DNA directed) polypeptide A, 155kDa [K03018; EC 2.7.7.6]
POLR3B (100479767): polymerase (RNA) III (DNA directed) polypeptide B [K03021; EC 2.7.7.6]
POLR3C (100482949): DNA-directed RNA polymerase III subunit RPC3-like [K03023]
POLR3D (100472837): DNA-directed RNA polymerase III subunit RPC4-like [K03026]
POLR3E (100482457): polymerase (RNA) III (DNA directed) polypeptide E (80kD) [K14721]
POLR1C (100473855): polymerase (RNA) I polypeptide C, 30kDa [K03027]
POLR3K (100470516): DNA-directed RNA polymerase III subunit RPC10-like [K03019]
POLR1D (100471798): uncharacterized LOC100471798 [K03020]
POLR3H (100479528): DNA-directed RNA polymerase III subunit RPC8-like [K03022]
POLR3G (100463884): DNA-directed RNA polymerase III subunit RPC7-like [K03024]
POLR3GL (100463755): DNA-directed RNA polymerase III subunit RPC7-like [K03024]
POLR3F (100471042): DNA-directed RNA polymerase III subunit RPC6-like [K03025]
POLA1 (100466514): polymerase (DNA directed), alpha 1, catalytic subunit [K02320; EC 2.7.7.7]
POLA2 (100468154): polymerase (DNA directed), alpha 2, accessory subunit [K02321]
PRIM1 (100474443): primase, DNA, polypeptide 1 (49kDa) [K02684; EC 2.7.7.102]
100464410: DNA primase large subunit-like [K02685]
POLD1 (100467480): DNA polymerase delta catalytic subunit-like [K02327; EC 2.7.7.7]
POLD2 (100475245): DNA polymerase delta subunit 2-like [K02328]
POLD3 (100471417): polymerase (DNA-directed), delta 3, accessory subunit [K03504]
POLD4 (100463994): DNA polymerase delta subunit 4-like [K03505]
POLE (100468260): polymerase (DNA directed), epsilon, catalytic subunit [K02324; EC 2.7.7.7]
POLE2 (100473382): DNA polymerase epsilon subunit 2-like [K02325; EC 2.7.7.7]
POLE3 (100475622): DNA polymerase epsilon subunit 3-like [K02326; EC 2.7.7.7]
POLE4 (100477978): uncharacterized LOC100477978 [K03506; EC 2.7.7.7]
PNPT1 (100474686): polyribonucleotide nucleotidyltransferase 1 [K00962; EC 2.7.7.8]

## Modules complete in this genome
De novo purine biosynthesis, PRPP + glutamine => IMP (M00048)
Adenine ribonucleotide biosynthesis, IMP => ADP,ATP (M00049)
Guanine ribonucleotide biosynthesis, IMP => GDP,GTP (M00050)
Deoxyribonucleotide biosynthesis, ADP/GDP/CDP/UDP => dATP/dGTP/dCTP/dUTP (M00053)
PRPP biosynthesis, ribose-5P => PRPP (M00005)
Guanine ribonucleotide degradation, GMP => Urate (M00959)
Adenine ribonucleotide degradation, AMP => Urate (M00958)
